EMBL GEMs Streptococcus plurextorum DSM 22810: Starch and sucrose metabolism
Organism: Streptococcus plurextorum DSM 22810
3 reactions and 4 genes.
The model file names no subsystems; reactions are grouped by the subsystem or pathway that their identifiers have in BiGG, VMH, KEGG or MetaCyc, so a group may be only a fragment of its pathway.

1. Beta-glucosidase, EC 3.2.1.74
   H2O + Cellobiose => 2 D-Glucose  (cytosol)
   Genes: WP_027971300.1

2. Beta-glucoside kinase
   ATP + H2O + Cellobiose => ADP + D-Glucose 6-phosphate + D-Glucose + H+  (cytosol)
   Genes: WP_051176970.1

3. Alpha glucosidase, EC 3.2.1.20
   H2O + Maltose => 2 D-Glucose  (cytosol)
   Genes: WP_027971421.1 or WP_027971974.1